Organism: Basilea psittacipulmonis DSM 24701. Proteins placed by automatic annotation (unreviewed entries).

Sub-pathway: 7,8-dihydroneopterin triphosphate from GTP
Step 1 of 1: GTP cyclohydrolase I (EC 3.5.4.16). Genes: folE2 (IX83_03715, A0A077DCA8)
  GTP + H2O = 7,8-dihydroneopterin 3'-triphosphate + formate + H(+) [RHEA:17473]

Pathway: 7,8-dihydroneopterin triphosphate biosynthesis (cofactor biosynthesis) in Basilea psittacipulmonis DSM 24701.
